Valine, leucine and isoleucine degradation in unclassified Lachnospiraceae (metagenomic species pangenome msp_0561)
Subsystem of Gut microbiome atlas model msp_0561, a genome-scale metabolic model of unclassified Lachnospiraceae (metagenomic species pangenome msp_0561). It holds 6 reactions.
The model file names no subsystems; reactions are grouped by the subsystem or pathway that their identifiers have in BiGG, VMH, KEGG or MetaCyc, so a group may be only a fragment of its pathway.

1. L-Leucine:2-oxoglutarate aminotransferase (rxn00806), EC 2.6.1.42, 2.6.1.6, 2.6.1.67
   2-Oxoglutarate + L-Leucine <-> L-Glutamate + 4MOP  (cytosol)

2. L-Valine:2-oxoglutarate aminotransferase (rxn00903), EC 2.6.1.42, 2.6.1.6
   2-Oxoglutarate + L-Valine <-> L-Glutamate + 3-Methyl-2-oxobutanoate  (cytosol)

3. L-Isoleucine:2-oxoglutarate aminotransferase (rxn01575), EC 2.6.1.42
   2-Oxoglutarate + L-Isoleucine <-> L-Glutamate + 3MOP  (cytosol)

4. L-3-Amino-isobutanoate:2-oxoglutarate aminotransferase (rxn02926), EC 2.6.1.22
   2-Oxoglutarate + L-3-Amino-isobutyrate <-> L-Glutamate + 3-Oxo-2-methylpropanoate  (cytosol)

5. (S)-Methylmalonate semialdehyde:NAD+ oxidoreductase (rxn02729), EC 1.2.1.3
   H2O + NAD + 3-Oxo-2-methylpropanoate -> NADH + 2 H+ + Methylmalonate  (cytosol)

6. Propanoyl-CoA:carbon-dioxide ligase (ADP-forming) (rxn01355), EC 6.4.1.3
   ATP + Propionyl-CoA + H2CO3 -> ADP + Phosphate + H+ + D-methylmalonyl-CoA  (cytosol)